Thymidylate biosynthesis in Calothrix PCC 7507

Genome GCF_000316575.1 (Cyanobacteriota); 3 of 7 orthologous groups present.

- Dcd, dCTP deaminase (COG0717; EC 3.5.4.13): CAL7507_RS00990 (WP_042341697.1, 189 aa)
- ThyX, Thymidylate synthase, FAD-dependent (COG1351; EC 2.1.1.148): CAL7507_RS00925 (WP_015126531.1, 240 aa)
- Tmk, Thymidylate kinase (COG0125; EC 2.7.4.9): CAL7507_RS06870 (WP_015127723.1, 234 aa)
Not found in this genome: NrdD (COG1328), Dut (COG0756), Dut2 (COG4508), ThyA (COG0207)
